Polypeptide chain elongation in Martinezella hainanensis

Class: Protein biosynthesis. Proteins placed by automatic annotation (unreviewed entries).

Other members. Genes: efp (GA0061100_104247, A0A1C3V3M3)
